Menaquinone biosynthesis in Phenylobacterium kunshanense

Class: Quinol/quinone metabolism. Proteins placed by automatic annotation (unreviewed entries).

Sub-pathway: menaquinol from 1,4-dihydroxy-2-naphthoate
Step 2 of 2: demethylmenaquinone methyltransferase (EC 2.1.1.163); 2-methoxy-6-polyprenyl-1,4-benzoquinol methylase (EC 2.1.1.201). Genes: ubiE (DJ019_06060, A0A328BKN6)
  a 2-demethylmenaquinol + S-adenosyl-L-methionine = a menaquinol + S-adenosyl-L-homocysteine + H(+) [RHEA:42640]
  a 2-methoxy-6-(all-trans-polyprenyl)benzene-1,4-diol + S-adenosyl-L-methionine = a 5-methoxy-2-methyl-3-(all-trans-polyprenyl)benzene-1,4-diol + S-adenosyl-L-homocysteine + H(+) [RHEA:28286]
